Organism: Digitaria exilis
Source: MapMan bin assignment (PLAZA 5.0)

Genes assigned to this bin (4):
Dexi4B01G0003010, Dexi4A01G0002790, Dexi5A01G0010620, Dexi5B01G0010870

MapMan bin: Protein biosynthesis > ribosome biogenesis > small ribosomal subunit (SSU) > SSU proteome > component RPS5
Identifier: 17.1.3.1.6
Parent bin: Protein biosynthesis > ribosome biogenesis > small ribosomal subunit (SSU) > SSU proteome
